Organism: Deinococcus indicus. Proteins placed by automatic annotation (unreviewed entries).

Sub-pathway: N-formimidoyl-L-glutamate from L-histidine
Step 1 of 3: histidine ammonia-lyase (EC 4.3.1.3). Genes: hutH (CBQ26_04790, A0A246BPK2)
  L-histidine = trans-urocanate + NH4(+) [RHEA:21232]
Step 2 of 3: urocanate hydratase (EC 4.2.1.49). Genes: hutU (CBQ26_04765, A0A246BQT3)
  4-imidazolone-5-propanoate = trans-urocanate + H2O [RHEA:13101]
Step 3 of 3: imidazolonepropionase (EC 3.5.2.7). Genes: hutI (CBQ26_04785, A0A246BQW4)
  4-imidazolone-5-propanoate + H2O = N-formimidoyl-L-glutamate [RHEA:23660]

Pathway: L-histidine degradation into L-glutamate (amino-acid degradation) in Deinococcus indicus.
